Glycerophospholipid metabolism in Pseudomonas tructae

Class: Membrane lipid metabolism. Proteins placed by automatic annotation (unreviewed entries).

Member: glycerol-3-phosphate dehydrogenase [NAD(P)(+)] (EC 1.1.1.94); glycerol-3-phosphate dehydrogenase (NAD(+)) (EC 1.1.1.8). Genes: gpsA (EXN22_10085, A0A411MGP8)
  sn-glycerol 3-phosphate + NAD(+) = dihydroxyacetone phosphate + NADH + H(+) [RHEA:11092]
  sn-glycerol 3-phosphate + NADP(+) = dihydroxyacetone phosphate + NADPH + H(+) [RHEA:11096]
